Dioxin degradation - Paraburkholderia kirstenboschensis
KEGG pathway pkf00621
Organism: Paraburkholderia kirstenboschensis (Prokaryotes > Bacteria > Betaproteobacteria > Paraburkholderia)
Projected from a reference pathway through KEGG orthologs, so not all of it need apply to this organism.
Class: Metabolism > Xenobiotics biodegradation and metabolism

## Reactions
- 2-Hydroxy-2,4-pentadienoate => 4-Hydroxy-2-oxopentanoate. 2-Hydroxy-2,4-pentadienoate + H2O <=> 4-Hydroxy-2-oxopentanoate (R02601, EC 4.2.1.80). Catalysed by 2-keto-4-pentenoate hydratase: RW095_15340, RW095_28960.
- 4-Hydroxy-2-oxopentanoate => Pyruvate + Acetaldehyde. Acetaldehyde + Pyruvate <=> 4-Hydroxy-2-oxopentanoate (R00750, EC 4.1.3.39). Catalysed by 4-hydroxy 2-oxovalerate aldolase: dmpG (RW095_04160).
- Acetaldehyde => Acetyl-CoA. Acetaldehyde + CoA + NAD+ <=> Acetyl-CoA + NADH + H+ (R00228, EC 1.2.1.10). Catalysed by acetaldehyde dehydrogenase: RW095_04155.
- 2-Hydroxymuconate <=> gamma-Oxalocrotonate (R03966, EC 5.3.2.6). Catalysed by 4-oxalocrotonate tautomerase: RW095_01960, RW095_09280, RW095_11690.
